7,8-dihydroneopterin triphosphate biosynthesis in Pedobacter jejuensis

Class: Cofactor biosynthesis. Proteins placed by automatic annotation (unreviewed entries).

Sub-pathway: 7,8-dihydroneopterin triphosphate from GTP
Step 1 of 1: GTP cyclohydrolase I (EC 3.5.4.16). Genes: folE (D7004_17740, A0A3N0BQ25), folE (D7004_11110, A0A3N0BSV8)
  GTP + H2O = 7,8-dihydroneopterin 3'-triphosphate + formate + H(+) [RHEA:17473]
